Folate transport and metabolism - Acetoanaerobium noterae
KEGG pathway anot04981
Organism: Acetoanaerobium noterae (Prokaryotes > Bacteria > Clostridia > Acetoanaerobium)
Genes are placed on KEGG's reference pathway by orthology. The organism may not use every step.
Only part of this genome's gene assignments is listed here.
Class: Organismal Systems > Digestive system

Genes
yqgN (ANDSL2_20470): 5-formyltetrahydrofolate cyclo-ligase [K01934; EC 6.3.3.2]
